# Two-component system - Brachybacterium saurashtrense
KEGG pathway bsau02020
Organism: Brachybacterium saurashtrense (Prokaryotes > Bacteria > Actinomycetota > Brachybacterium)
Genes are placed on KEGG's reference pathway by orthology. The organism may not use every step.
Class: Environmental Information Processing > Signal transduction

[Interactions and regulation (reference wiring, genes placed by orthology)]
- Orthophosphate is linked to DWV08_01925 [senX3] (relation type not given).
- DWV08_01925 [senX3] activates DWV08_01920 [regX3] by phosphorylation.
- DWV08_01920 [regX3] induces expression of pstS/DWV08_10350 [pstS] and DWV08_01925 [senX3].
- DWV08_15735 [desK]/DWV08_00530 [desK] activates DWV08_15730 [desR]/DWV08_00535 [desR] by phosphorylation.
- CO is linked to DWV08_06595 [devS] (relation type not given).
- DWV08_06595 [devS] activates DWV08_06600 [devR] by phosphorylation.
- Nitric oxide is linked to DWV08_06595 [devS] (relation type not given).
- DWV08_07760 [mtrB] activates DWV08_07765 [mtrA] by phosphorylation.
- DWV08_07765 [mtrA] induces expression of DWV08_13940 [dnaA].
- DWV08_02210 [glnD] activates DWV08_02205 [glnB].

[Genes]
- DWV08_11715: alkaline phosphatase [K01113; EC 3.1.3.1]
- DWV08_01925: GHKL domain-containing protein [K07768; EC 2.7.13.3]
- DWV08_01920: DNA-binding response regulator [K07776]
- pstS (DWV08_10595): phosphate ABC transporter substrate-binding protein PstS [K02040]
- DWV08_10350: phosphate ABC transporter substrate-binding protein [K02040]
- DWV08_08600: tripartite tricarboxylate transporter permease [K07793]
- DWV08_08605: tripartite tricarboxylate transporter TctB family protein [K07794]
- DWV08_08610: tripartite tricarboxylate transporter substrate binding protein [K07795]
- DWV08_04770: heme A synthase [K02259; EC 1.17.99.9]
- DWV08_16410: glycoside hydrolase family 68 protein [K00692; EC 2.4.1.10]
- DWV08_09565: PDZ domain-containing protein [K08372; EC 3.4.21.-]
- DWV08_07760: sensor histidine kinase [K07654; EC 2.7.13.3]
- DWV08_07765: DNA-binding response regulator [K07670]
- DWV08_13940: chromosomal replication initiator protein DnaA [K02313]
- DWV08_13445: metal ABC transporter substrate-binding protein [K11601]
- DWV08_13440: metal ABC transporter ATP-binding protein [K11603; EC 7.2.2.5]
- DWV08_13435: metal ABC transporter permease [K11602]
- DWV08_14375: CoA ester lyase [K01644; EC 4.1.3.34]
- DWV08_07505: NAD-dependent malic enzyme [K00027; EC 1.1.1.38]
- DWV08_06790: nitrate reductase subunit alpha [K00370; EC 1.7.5.1, 1.7.99.-]
- narH (DWV08_06785): nitrate reductase subunit beta [K00371; EC 1.7.5.1, 1.7.99.-]
- narI (DWV08_06775): respiratory nitrate reductase subunit gamma [K00374; EC 1.7.5.1, 1.7.99.-]
- narJ (DWV08_06780): nitrate reductase molybdenum cofactor assembly chaperone [K00373]
- DWV08_15735: histidine kinase [K07778; EC 2.7.13.3]
- DWV08_00530: sensor histidine kinase [K07778; EC 2.7.13.3]
- DWV08_15730: DNA-binding response regulator [K07693]
- DWV08_00535: DNA-binding response regulator [K07693]
- DWV08_06595: sensor histidine kinase [K07682; EC 2.7.13.3]
- DWV08_06600: DNA-binding response regulator [K07695]
- DWV08_10685: secretion system protein E [K02283; EC 7.4.2.8]
- DWV08_10690: pilus assembly protein TadB [K12510]
- DWV08_07605: type II secretion system protein F [K12510]
- DWV08_07600: pilus assembly protein TadB [K12511]
- DWV08_02210: HD domain-containing protein [K00990; EC 2.7.7.59]
- DWV08_02205: P-II family nitrogen regulator [K04751]
- glnA (DWV08_05740): type I glutamate--ammonia ligase [K01915; EC 6.3.1.2]
- DWV08_05760: glutamine synthetase [K01915; EC 6.3.1.2]
- DWV08_12895: acetyl-CoA C-acetyltransferase [K00626; EC 2.3.1.9]
- DWV08_09225: acetyl-CoA C-acetyltransferase [K00626; EC 2.3.1.9]
- DWV08_13570: acetyl-CoA C-acetyltransferase [K00626; EC 2.3.1.9]
- DWV08_11605: PAS domain-containing sensor histidine kinase [K11383; EC 2.7.13.3]
- DWV08_10780: Crp/Fnr family transcriptional regulator [K10914]
- DWV08_00410: glutaminase [K01425; EC 3.5.1.2]
- glsA (DWV08_00715): glutaminase A [K01425; EC 3.5.1.2]
- DWV08_06575: cytochrome ubiquinol oxidase subunit I [K00425; EC 7.1.1.7]
- cydB (DWV08_06580): cytochrome d ubiquinol oxidase subunit II [K00426; EC 7.1.1.7]
- DWV08_00980: protein tyrosine phosphatase [K25307; EC 3.1.3.48]
- DWV08_03510: low molecular weight phosphotyrosine protein phosphatase [K25307; EC 3.1.3.48]
- DWV08_11665: UDP-N-acetylglucosamine 2-epimerase (non-hydrolyzing) [K01791; EC 5.1.3.14]
- DWV08_07920: UDP-N-acetylglucosamine 2-epimerase (non-hydrolyzing) [K01791; EC 5.1.3.14]
- DWV08_11640: UDP-N-acetyl-D-mannosamine dehydrogenase [K02472; EC 1.1.1.336]
